External stimuli response > light > red/far red light > phytochrome-mediated agravitropism
Arabidopsis thaliana, MapMan bin assignment (PLAZA 5.0)

Identifier: 26.1.1.8
Parent bin: External stimuli response > light > red/far red light
Child terms with annotated genes: External stimuli response > light > red/far red light > phytochrome-mediated agravitropism > regulator (GIL1) (1)

External stimuli response > light > red/far red light > phytochrome-mediated agravitropism > regulator (GIL1) (1):
GIL1
